Coenzyme A biosynthesis in Actinocatenispora comari

Class: Cofactor biosynthesis. Proteins placed by automatic annotation (unreviewed entries).

Sub-pathway: CoA from (R)-pantothenate
Step 1 of 5: pantothenate kinase (EC 2.7.1.33). Genes: coaX (NUM_56090, A0A8J4ENK0), coaA (NUM_61450, A0A8J4ENS2)
  (R)-pantothenate + ATP = (R)-4'-phosphopantothenate + ADP + H(+) [RHEA:16373]
Step 3 of 5: phosphopantothenoylcysteine decarboxylase (EC 4.1.1.36); phosphopantothenate--cysteine ligase (CTP) (EC 6.3.2.5). Genes: coaBC (NUM_54810, A0A8J4AJ12)
  N-[(R)-4-phosphopantothenoyl]-L-cysteine + H(+) = (R)-4'-phosphopantetheine + CO2 [RHEA:16793]
  (R)-4'-phosphopantothenate + L-cysteine + CTP = N-[(R)-4-phosphopantothenoyl]-L-cysteine + CMP + diphosphate + H(+) [RHEA:19397]
Step 4 of 5: pantetheine-phosphate adenylyltransferase (EC 2.7.7.3). Genes: coaD (NUM_65000, A0A8J4AH80)
  (R)-4'-phosphopantetheine + ATP + H(+) = 3'-dephospho-CoA + diphosphate [RHEA:19801]
Step 5 of 5: dephospho-CoA kinase (EC 2.7.1.24). Genes: coaE (NUM_18060, A0A8J4ACE4)
  3'-dephospho-CoA + ATP = ADP + CoA + H(+) [RHEA:18245]
